# RNA processing > RNA surveillance > exosome complex > associated co-factor activities > regulatory cofactor (RIPR)

Organism: Secale cereale
Source: MapMan bin assignment (PLAZA 5.0)

Genes assigned to this bin (1):
- GWHGASIY004928

Identifier: 16.4.1.2.8
Parent bin: RNA processing > RNA surveillance > exosome complex > associated co-factor activities
